RNA degradation - Wolinella succinogenes
KEGG pathway wsu03018
Organism: Wolinella succinogenes (Prokaryotes > Bacteria > Campylobacterota > Wolinella)
Derived from the reference map by orthology, which does not show that the pathway is active here.
Class: Genetic Information Processing > Folding, sorting and degradation

Genes
  YFFD (WS1728): NUCLEOSIDE POLYPHOSPHATE HYDROLASE [K08311; EC 3.6.1.-]
  WS1494: PUTATIVE ENOLASE (2-PHOSPHOGLYCERATE DEHYDRATASE) [K01689; EC 4.2.1.11]
  PNP (WS0899): NUCLEOTIDYLTRANSFERASE [K00962; EC 2.7.7.8]
  WS1875: RIBONUCLEASE [K12573; EC 3.1.13.1]
  WS1482: ATP-DEPENDENT RNA HELICASE, DEAD-BOX FAMILY DEAD [K05592; EC 5.6.2.7]
  RHO (WS0810): TRANSCRIPTION TERMINATION FACTOR [K03628]
  WS0071: KH DOMAIN PROTEIN [K18682; EC 3.1.-.-]
  WS0066: conserved hypothetical protein [K12574; EC 3.1.-.-]
  ftsI (WS1028): PFK PROTEIN [K00850; EC 2.7.1.11]
  WS0494: HEAT SHOCK PROTEIN, DNAK [K04043]
  GROEL (WS0308): HEAT SHOCK PROTEIN [K04077; EC 5.6.1.7]
  WS1949: POLYPHOSPHATE KINASE [K00937; EC 2.7.4.1]
  WS0175: conserved hypothetical protein [K22468; EC 2.7.4.34]
